One subsystem of AGORA2 Lachnospiraceae nov ERR1203972, a genome-scale metabolic model of Lachnospiraceae nov ERR1203972, version 2.01: 9 reactions and 11 genes.
Reactions are grouped by the subsystem they have in other AGORA2 strains.

- D-Erythrose 4-phosphate + Water + Phosphoenolpyruvate => 2-Dehydro-3-deoxy-D-arabino-heptonate 7-phosphate + hydrogenphosphate in the cytoplasm. 3-deoxy-D-arabino-heptulosonate 7-phosphate synthetase (EC 4.1.2.15), encoded by unknown genes and ERR1203972.contigs.RAST.CDS.1775.
- 2-Dehydro-3-deoxy-D-arabino-heptonate 7-phosphate => 3-Dehydroquinate + hydrogenphosphate in the cytoplasm. 3-dehydroquinate synthase (EC 4.2.3.4), encoded by ERR1203972.contigs.RAST.CDS.1678.
- L-Arogenate + Oxaloacetate <=> L-aspartate + Prephenate in the cytoplasm. L-arogenate:2-oxoglutarate aminotransferase (EC 2.6.1.57), encoded by ERR1203972.contigs.RAST.CDS.429.
- proton + Prephenate => Carbon dioxide + Water + keto-phenylpyruvate in the cytoplasm. prephenate dehydratase (EC 4.2.1.51), encoded by ERR1203972.contigs.RAST.CDS.220.
- 2-Oxoglutarate + L-phenylalanine <=> L-glutamate + keto-phenylpyruvate in the cytoplasm. Phenylalanine Transaminase (EC 2.6.1.1, 2.6.1.42, 2.6.1.5, 2.6.1.57, 2.6.1.58, 2.6.1.9), encoded by ERR1203972.contigs.RAST.CDS.429 or ((ERR1203972.contigs.RAST.CDS.246 or ERR1203972.contigs.RAST.CDS.2598) and unknown gene).
- 3-Dehydroshikimate + proton + Nicotinamide adenine dinucleotide phosphate - reduced <=> Nicotinamide adenine dinucleotide phosphate + Shikimate in the cytoplasm. shikimate dehydrogenase (EC 1.1.1.25), encoded by ERR1203972.contigs.RAST.CDS.1803.
- ATP + Shikimate => ADP + proton + Shikimate 5-phosphate in the cytoplasm. shikimate kinase (EC 2.7.1.71), encoded by ERR1203972.contigs.RAST.CDS.2317 or ERR1203972.contigs.RAST.CDS.1802.
- Phosphoenolpyruvate + Shikimate 5-phosphate <=> 5-O-(1-Carboxyvinyl)-3-phosphoshikimate + hydrogenphosphate in the cytoplasm. 3-phosphoshikimate 1-carboxyvinyltransferase (EC 2.5.1.19), encoded by ERR1203972.contigs.RAST.CDS.770.
- 5-O-(1-Carboxyvinyl)-3-phosphoshikimate => chorismate + hydrogenphosphate in the cytoplasm. chorismate synthase (EC 4.2.3.5), encoded by ERR1203972.contigs.RAST.CDS.1871.

Subsystem: Phenylalanine metabolism